Carbohydrate metabolism > starch metabolism > degradation > hydrolysis and phosphorolysis > amylase activities
Galdieria sulphuraria, MapMan bin assignment (Mercator4 X4, Ensembl Plants 39)

Identifier: 3.2.2.3.1
Parent bin: Carbohydrate metabolism > starch metabolism > degradation > hydrolysis and phosphorolysis
Child terms with annotated genes: Carbohydrate metabolism > starch metabolism > degradation > hydrolysis and phosphorolysis > amylase activities > beta amylase (3)

Carbohydrate metabolism > starch metabolism > degradation > hydrolysis and phosphorolysis > amylase activities > beta amylase (3):
Gasu_04150, Gasu_29320, Gasu_58550
